# Lipid metabolism > phytosterol biosynthesis > phytosterol glycosylation

Organism: Erigeron canadensis
Source: MapMan bin assignment (PLAZA 5.0)

Lipid metabolism > phytosterol biosynthesis > phytosterol glycosylation > UDP-glucose:sterol glucosyltransferase (5):
ECA233G1228, ECA246G4709, ECA247G0761, ECA247G2500, ECA248G1629

Identifier: 5.5.3
Parent bin: Lipid metabolism > phytosterol biosynthesis
Child terms with annotated genes: Lipid metabolism > phytosterol biosynthesis > phytosterol glycosylation > UDP-glucose:sterol glucosyltransferase (5)
